Organism: Micromonas commoda
Source: MapMan bin assignment (PLAZA 5.0)

Genes assigned to this bin (1):
- MCO03G550

MapMan bin: RNA biosynthesis > RNA polymerase I-dependent transcription > transcription initiation factor (CCG/MEE12)
Identifier: 15.2.3
Parent bin: RNA biosynthesis > RNA polymerase I-dependent transcription
